One subsystem of Path2Models BMID000000140786, a genome-scale metabolic model of Burkholderia phytofirmans (strain DSM 17436 / PsJN): 26 reactions and 70 genes.
The model assigns no subsystems; reactions are grouped by the KEGG pathway of their KEGG reaction, so a group may be only a fragment of its pathway. Arrows are two-way because the pipeline did not curate directions.

reaction | equation | compartment | EC | gene rule | PMID
selenophosphate:L-seryl-tRNASec selenium transferase | H(+) + phosphate + L-selenocysteinyl-tRNA(Sec) <=> selenophosphate + L-seryl-tRNA(Sec) | intracellular | 2.9.1.1 | Bphyt_2704 or Bphyt_6556 or MetaCyc_GJEX_6625_MONOMER | -
L-serine:tRNASec ligase (AMP-forming) | H(+) + ATP + L-serine + tRNA(Sec) <=> diphosphate(3-) + AMP + L-seryl-tRNA(Sec) | intracellular | 6.1.1.11 | Bphyt_1044 or MetaCyc_GJEX_1049_MONOMER | -
L-glutamate:tRNA(Glu) ligase (AMP-forming) | ATP + L-glutamate + tRNA(Glu) <=> diphosphate(3-) + AMP + L-glutamyl-tRNA(Glu) | intracellular | 6.1.1.17, 6.1.1.24 | Bphyt_2495 or MetaCyc_GJEX_2520_MONOMER or MetaCyc_GJEX_1257_MONOMER | -
Glu-tRNA(Gln):L-glutamine amido-ligase(ADP-forming) | H2O + ATP + L-glutamine zwitterion + L-glutamyl-tRNA(Glu) <=> 2 H(+) + ADP + L-glutamate + Gln-tRNA(Gln) + phosphate | intracellular | 6.3.5.7 | Bphyt_0041 or Bphyt_0143 or Bphyt_0151 or Bphyt_0327 or Bphyt_0328 or Bphyt_0329 or Bphyt_3039 or MetaCyc_GJEX_328_MONOMER or MetaCyc_GJEX_329_MONOMER or MetaCyc_GJEX_330_MONOMER | -
L-Glutamine:tRNA(Gln) ligase (AMP-forming) | H(+) + diphosphate(3-) + AMP + Gln-tRNA(Gln) <=> ATP + L-glutamine zwitterion + tRNA(Gln) | intracellular | 6.1.1.18 | Bphyt_2828 or MetaCyc_GJEX_2858_MONOMER | -
Asp-tRNA(Asn):L-glutamine amido-ligase (ADP-forming) | H2O + ATP + L-glutamine zwitterion + L-aspartyl-tRNA(Asn) <=> 2 H(+) + ADP + L-glutamate + Asn-tRNA(Asn) + phosphate | intracellular | 6.3.5.6 | Bphyt_0041 or Bphyt_0143 or Bphyt_0151 or Bphyt_0327 or Bphyt_0328 or Bphyt_0329 or Bphyt_3039 | -
L-Asparagine:tRNA(Asn) ligase (AMP-forming) | H(+) + diphosphate(3-) + AMP + Asn-tRNA(Asn) <=> L-asparagine zwitterion + ATP + tRNA(Asn) | intracellular | 6.1.1.22 | - | -
L-Glutamate:tRNA(Gln) ligase (AMP-forming) | H(+) + ATP + tRNA(Gln) + L-glutamate <=> diphosphate(3-) + AMP + L-glutamyl-tRNA(Glu) | intracellular | 6.1.1.24 | MetaCyc_GJEX_2520_MONOMER | -
L-Isoleucine:tRNA(Ile) ligase (AMP-forming) | H(+) + diphosphate(3-) + AMP + L-isoleucyl-tRNA(Ile) <=> L-isoleucine zwitterion + ATP + tRNA(Ile) | intracellular | 6.1.1.5 | Bphyt_3159 or MetaCyc_GJEX_3204_MONOMER | -
L-Histidine:tRNA(His) ligase (AMP-forming) | H(+) + diphosphate(3-) + AMP + L-histidyl-tRNA(His) <=> L-histidine zwitterion + ATP + tRNA(His) | intracellular | 6.1.1.21 | Bphyt_2540 or MetaCyc_GJEX_2566_MONOMER | -
L-Phenylalanine:tRNA(Ala) ligase (AMP-forming) | H(+) + diphosphate(3-) + AMP + L-phenylalanyl-tRNA(Phe) <=> ATP + tRNA(Phe) + L-phenylalanine | intracellular | 6.1.1.20 | Bphyt_2751 or Bphyt_2752 or MetaCyc_GJEX_2781_MONOMER or MetaCyc_GJEX_2780_MONOMER | -
L-Arginine:tRNA(Arg) ligase (AMP-forming) | 2 H(+) + diphosphate(3-) + AMP + Arg-tRNA(Arg) <=> ATP + L-argininium(1+) + tRNA(Arg) | intracellular | 6.1.1.19 | Bphyt_0473 or MetaCyc_GJEX_475_MONOMER | -
L-Cysteine:tRNA(Cys) ligase (AMP-forming) | H(+) + ATP + L-cysteine zwitterion + tRNA(Cys) <=> diphosphate(3-) + AMP + L-cysteinyl-tRNA(Cys) | intracellular | 6.1.1.16 | Bphyt_1498 or Bphyt_2510 or Bphyt_5013 or MetaCyc_GJEX_2536_MONOMER or MetaCyc_GJEX_5086_MONOMER | -
glycine:tRNA(Gly) ligase (AMP-forming) | H(+) + diphosphate(3-) + AMP + glycyl-tRNA(Gly) <=> glycine + ATP + tRNA(Gly) | intracellular | 6.1.1.14 | Bphyt_0686 or Bphyt_0687 or MetaCyc_GJEX_689_MONOMER or MetaCyc_GJEX_690_MONOMER | -
L-Aspartate:tRNA(Asp) ligase (AMP-forming) | ATP + L-aspartate(1-) + tRNA(Asp) <=> diphosphate(3-) + AMP + L-aspartyl-tRNA(Asn) | intracellular | 6.1.1.12, 6.1.1.23 | Bphyt_0656 or MetaCyc_GJEX_659_MONOMER | -
L-Serine:tRNA(Ser) ligase (AMP-forming) | H(+) + diphosphate(3-) + AMP + L-seryl-tRNA(Ser) <=> ATP + L-serine + tRNA(Ser) | intracellular | 6.1.1.11 | Bphyt_1044 or MetaCyc_GJEX_1049_MONOMER | -
L-Methionine:tRNAMet ligase (AMP-forming) | H(+) + diphosphate(3-) + AMP + Met-tRNA(Met) <=> ATP + L-methionine zwitterion + tRNA(Met) | intracellular | 6.1.1.10 | Bphyt_0283 or Bphyt_1015 or MetaCyc_GJEX_1020_MONOMER or MetaCyc_GJEX_281_MONOMER | -
L-Valine:tRNAVal ligase (AMP-forming) | H(+) + diphosphate(3-) + AMP + L-valyl-tRNA(Val) <=> L-valine zwitterion + ATP + tRNA(Val) | intracellular | 6.1.1.9 | Bphyt_2799 or MetaCyc_GJEX_2829_MONOMER | -
L-Alanine:tRNA(Ala) ligase (AMP-forming) | H(+) + diphosphate(3-) + AMP + Ala-tRNA(Ala) <=> ATP + L-alanine zwitterion + tRNA(Ala) | intracellular | 6.1.1.7 | Bphyt_2824 or Bphyt_6121 or MetaCyc_GJEX_2854_MONOMER | -
L-Lysine:tRNALys ligase (AMP-forming) | H(+) + ATP + L-lysinium(1+) + MNXM95609 <=> diphosphate(3-) + AMP + L-lysyl-tRNA(Lys) | intracellular | 6.1.1.6 | Bphyt_2571 or MetaCyc_GJEX_2597_MONOMER | -
L-Leucine:tRNA(Leu) ligase (AMP-forming) | H(+) + diphosphate(3-) + AMP + Leu-tRNA(Leu) <=> L-leucine zwitterion + ATP + tRNA(Leu) | intracellular | 6.1.1.4 | Bphyt_3380 or MetaCyc_GJEX_3426_MONOMER | -
L-Threonine:tRNA(Thr) ligase (AMP-forming) | H(+) + diphosphate(3-) + AMP + L-threonyl-tRNA(Thr) <=> L-threonine zwitterion + ATP + tRNA(Thr) | intracellular | 6.1.1.3 | Bphyt_2756 or Bphyt_7134 or MetaCyc_GJEX_2785_MONOMER or MetaCyc_GJEX_7211_MONOMER | -
L-Tryptophan -tRNA(Trp) ligase (AMP-forming) | H(+) + diphosphate(3-) + AMP + L-tryptophyl-tRNA(Trp) <=> ATP + tRNA(Trp) + L-tryptophan zwitterion | intracellular | 6.1.1.2 | Bphyt_2550 or Bphyt_7191 or MetaCyc_GJEX_2576_MONOMER or MetaCyc_GJEX_7268_MONOMER | -
L-Tyrosine:tRNA(Tyr) ligase (AMP-forming) | H(+) + diphosphate(3-) + AMP + L-tyrosyl-tRNA(Tyr) <=> ATP + L-tyrosine zwitterion + tRNA(Tyr) | intracellular | 6.1.1.1 | Bphyt_3350 or MetaCyc_GJEX_3396_MONOMER | -
L-proline:tRNA(Pro) ligase (AMP-forming) | H(+) + diphosphate(3-) + AMP + L-prolyl-tRNA(Pro) <=> L-proline + ATP + tRNA(Pro) | intracellular | 6.1.1.15 | Bphyt_2109 or Bphyt_3443 or MetaCyc_GJEX_3489_MONOMER or MetaCyc_GJEX_2129_MONOMER | -
10-Formyltetrahydrofolate:L-methionyl-tRNA N-formyltransferase | (6S)-5,6,7,8-tetrahydrofolate + N-formylmethionyl-tRNA(fMet) <=> 10-formyltetrahydrofolate(2-) + Met-tRNA(Met) | intracellular | 2.1.2.9 | Bphyt_0310 or Bphyt_1799 | -

Subsystem: Aminoacyl-tRNA biosynthesis